MapMan bin: Phytohormone action > signalling peptides > CRP (cysteine-rich-peptide) category > EC1-peptide activity > EC1-precursor polypeptide
Species: Cucumis sativus
Database: MapMan bin assignment (MapMan store resource 536)
Identifier: 11.10.2.5.1
Parent bin: Phytohormone action > signalling peptides > CRP (cysteine-rich-peptide) category > EC1-peptide activity

Genes assigned to this bin (3):
- csav3_1g013940
- csav3_6g005210
- csav3_6g002570
